A KEGG organism pathway
Organism: Tessaracoccus defluvii (Prokaryotes > Bacteria > Actinomycetota > Tessaracoccus)
Projected from a reference pathway through KEGG orthologs, so not all of it need apply to this organism.

Reaction sequence 1
1) L-Serine => O-Acetyl-L-serine. L-Serine + Acetyl-CoA <=> O-Acetyl-L-serine + CoA (R00586, EC 2.3.1.30). Catalysed by serine O-acetyltransferase: cysE (H9L22_09485).
2) O-Acetyl-L-serine + Hydrogen sulfide => L-Cysteine. O-Acetyl-L-serine + Hydrogen sulfide <=> L-Cysteine + Acetate (R00897, EC 2.5.1.47). Catalysed by cysteine synthase: cysK (H9L22_08975).

Further reactions
- Sulfate <=> Adenylyl sulfate. ATP + Sulfate <=> Diphosphate + Adenylyl sulfate (R00529, EC 2.7.7.4). Catalysed by sulfate adenylyltransferase subunit 1: H9L22_00605; sulfate adenylyltransferase subunit 2: cysD (H9L22_00610).
- Adenylyl sulfate => 3'-Phosphoadenylyl sulfate. ATP + Adenylyl sulfate <=> ADP + 3'-Phosphoadenylyl sulfate (R00509, EC 2.7.1.25). Catalysed by adenylylsulfate kinase: cysC (H9L22_00620).
- 3'-Phosphoadenylyl sulfate => Adenylyl sulfate. 3'-Phosphoadenylyl sulfate + H2O <=> Adenylyl sulfate + Orthophosphate (R00508, EC 3.1.3.7). Catalysed by 3'(2'), 5'-bisphosphate nucleotidase: H9L22_00615.
- O-Succinyl-L-homoserine + Hydrogen sulfide => Succinate + L-Homocysteine. O-Succinyl-L-homoserine + Hydrogen sulfide <=> L-Homocysteine + Succinate (R01288, EC 2.5.1.48). Catalysed by cystathionine gamma-synthase: H9L22_11525.
- Thiosulfate => Sulfite. Thiosulfate + Cyanide ion <=> Sulfite + Thiocyanate (R01931, EC 2.8.1.1). Catalysed by thiosulfate/3-mercaptopyruvate sulfurtransferase: H9L22_04050; thiosulfate sulfurtransferase: H9L22_14835.
- Alkanesulfonate => Sulfite. Alkanesulfonate + Reduced FMN + Oxygen <=> Aldehyde + FMN + Sulfite + H2O (R07210, EC 1.14.14.5). Catalysed by FMN reductase: H9L22_16170.
- Methanesulfonic acid => Sulfite. Methanesulfonic acid + Reduced FMN + Oxygen <=> FMN + Sulfite + H2O + Formaldehyde (R10206, EC 1.14.14.34, 1.14.14.5). Catalysed by FMN reductase: H9L22_16170.

Name of this pathway: Sulfur metabolism - Tessaracoccus defluvii
KEGG pathway tdf00920
Class: Metabolism > Energy metabolism

Modules complete in this genome
- Cysteine biosynthesis, serine => cysteine (M00021)
